Peptidoglycan recycling in Acinetobacter suaedae

Class: Cell wall biogenesis. Proteins placed by automatic annotation (unreviewed entries).

Member: anhydro-N-acetylmuramic acid kinase (EC 2.7.1.170). Genes: anmK (F2A31_00055, A0A5P1UMS0)
  1,6-anhydro-N-acetyl-beta-muramate + ATP + H2O = N-acetyl-D-muramate 6-phosphate + ADP + H(+) [RHEA:24952]
Member: UDP-N-acetylmuramate L-alanyl-gamma-D-glutamyl-meso-2,6-diaminoheptanedioate ligase (EC 6.3.2.45). Genes: mpl (F2A31_15665, A0A5P1UZ10)
  UDP-N-acetyl-alpha-D-muramate + L-alanyl-gamma-D-glutamyl-meso-2,6-diaminopimelate + ATP = UDP-N-acetyl-alpha-D-muramoyl-L-alanyl-gamma-D-glutamyl-meso-2,6-diaminopimelate + ADP + phosphate + H(+) [RHEA:29563]
Other members. Genes: nagZ (F2A31_02390, A0A5P1US13)
